Pathway: Glycolysis / Gluconeogenesis - Legionella antarctica
KEGG pathway lant00010
Organism: Legionella antarctica (Prokaryotes > Bacteria > other Gammaproteobacteria > Legionella)
Genes are placed on KEGG's reference pathway by orthology. The organism may not use every step.
Only part of this genome's gene assignments is listed here.
Class: Metabolism > Carbohydrate metabolism

Glycolysis (Embden-Meyerhof pathway), glucose => pyruvate (module M00001, complete in this genome)
(1) alpha-D-Glucose => alpha-D-Glucose 6-phosphate. ATP + alpha-D-Glucose <=> ADP + alpha-D-Glucose 6-phosphate (R01786, EC 2.7.1.2). Catalysed by glucokinase: glk (TUM19329_04640).
(2) alpha-D-Glucose 6-phosphate <=> D-Fructose 6-phosphate (R13199, EC 5.3.1.9). Catalysed by glucose-6-phosphate isomerase: pgi (TUM19329_30280).
(3) D-Fructose 6-phosphate => D-Fructose 1,6-bisphosphate. ATP + D-Fructose 6-phosphate <=> ADP + D-Fructose 1,6-bisphosphate (R00756, EC 2.7.1.11). Catalysed by ATP-dependent phosphofructokinase / diphosphate-dependent phosphofructokinase: pfp (TUM19329_11410).
(4) D-Fructose 1,6-bisphosphate <=> Glycerone phosphate + D-Glyceraldehyde 3-phosphate (R01068, EC 4.1.2.13). Catalysed by fructose-bisphosphate aldolase, class I: TUM19329_05120.
(5) Glycerone phosphate <=> D-Glyceraldehyde 3-phosphate. D-Glyceraldehyde 3-phosphate <=> Glycerone phosphate (R01015, EC 5.3.1.1). Catalysed by triosephosphate isomerase (TIM): tpiA (TUM19329_32950).
(6) D-Glyceraldehyde 3-phosphate <=> 3-Phospho-D-glyceroyl phosphate. D-Glyceraldehyde 3-phosphate + Orthophosphate + NAD+ <=> 3-Phospho-D-glyceroyl phosphate + NADH + H+ (R01061, EC 1.2.1.12). Catalysed by glyceraldehyde 3-phosphate dehydrogenase (phosphorylating): gap (TUM19329_02530).
(7) 3-Phospho-D-glyceroyl phosphate <=> 3-Phospho-D-glycerate. ATP + 3-Phospho-D-glycerate <=> ADP + 3-Phospho-D-glyceroyl phosphate (R01512, EC 2.7.2.3). Catalysed by phosphoglycerate kinase: pgk (TUM19329_02520).
(8) 3-Phospho-D-glycerate <=> 2-Phospho-D-glycerate. 2-Phospho-D-glycerate <=> 3-Phospho-D-glycerate (R01518, EC 5.4.2.12). Catalysed by 2,3-bisphosphoglycerate-independent phosphoglycerate mutase: gpmI (TUM19329_05350).
(9) 2-Phospho-D-glycerate <=> Phosphoenolpyruvate. 2-Phospho-D-glycerate <=> Phosphoenolpyruvate + H2O (R00658, EC 4.2.1.11). Catalysed by enolase 1/2/3: eno (TUM19329_27150).
(10) Phosphoenolpyruvate => Pyruvate. ATP + Pyruvate <=> ADP + Phosphoenolpyruvate (R00200, EC 2.7.1.40). Catalysed by pyruvate kinase: pykA (TUM19329_02510).

Pyruvate oxidation, pyruvate => acetyl-CoA (module M00307, complete in this genome)
(1) Pyruvate + Thiamin diphosphate => 2-(alpha-Hydroxyethyl)thiamine diphosphate. Pyruvate + Thiamin diphosphate <=> 2-(alpha-Hydroxyethyl)thiamine diphosphate + CO2 (R00014, EC 1.2.4.1). Catalysed by pyruvate dehydrogenase E1 component: aceE (TUM19329_20520).
(2) 2-(alpha-Hydroxyethyl)thiamine diphosphate + Enzyme N6-(lipoyl)lysine <=> [Dihydrolipoyllysine-residue acetyltransferase] S-acetyldihydrolipoyllysine + Thiamin diphosphate (R03270, EC 1.2.4.1). Catalysed by pyruvate dehydrogenase E1 component: aceE.
(3) [Dihydrolipoyllysine-residue acetyltransferase] S-acetyldihydrolipoyllysine <=> Acetyl-CoA + Enzyme N6-(dihydrolipoyl)lysine. Acetyl-CoA + Enzyme N6-(dihydrolipoyl)lysine <=> CoA + [Dihydrolipoyllysine-residue acetyltransferase] S-acetyldihydrolipoyllysine (R02569, EC 2.3.1.12). Catalysed by pyruvate dehydrogenase E2 component (dihydrolipoyllysine-residue acetyltransferase): aceF (TUM19329_20510).
  Alternative to steps 1-3: Pyruvate => Acetyl-CoA. Pyruvate + CoA + NAD+ <=> Acetyl-CoA + CO2 + NADH + H+ (R00209, EC 1.2.1.104). Catalysed by pyruvate dehydrogenase E1 component: aceE; dihydrolipoyl dehydrogenase: lpdA (TUM19329_20500); pyruvate dehydrogenase E2 component (dihydrolipoyllysine-residue acetyltransferase): aceF.
(4) Enzyme N6-(dihydrolipoyl)lysine <=> Enzyme N6-(lipoyl)lysine. Enzyme N6-(dihydrolipoyl)lysine + NAD+ <=> Enzyme N6-(lipoyl)lysine + NADH + H+ (R07618, EC 1.8.1.4). Catalysed by dihydrolipoyl dehydrogenase: lpdA.

Further reactions
  beta-D-Glucose => beta-D-Glucose 6-phosphate. ATP + beta-D-Glucose <=> ADP + beta-D-Glucose 6-phosphate (R01600, EC 2.7.1.2). Catalysed by glucokinase: glk.
  alpha-D-Glucose 6-phosphate <=> beta-D-Glucose 6-phosphate (R02739, EC 5.3.1.9). Catalysed by glucose-6-phosphate isomerase: pgi.
  alpha-D-Glucose 6-phosphate <=> beta-D-Fructose 6-phosphate (R02740, EC 5.3.1.9). Catalysed by glucose-6-phosphate isomerase: pgi.
  D-Fructose 6-phosphate <=> D-Fructose 1,6-bisphosphate. Diphosphate + D-Fructose 6-phosphate <=> Orthophosphate + D-Fructose 1,6-bisphosphate (R00764, EC 2.7.1.90). Catalysed by ATP-dependent phosphofructokinase / diphosphate-dependent phosphofructokinase: pfp.
  Pyruvate <=> Phosphoenolpyruvate. ATP + Pyruvate + H2O <=> AMP + Phosphoenolpyruvate + Orthophosphate (R00199, EC 2.7.9.2). Catalysed by pyruvate, water dikinase: TUM19329_13650.
  Acetate => Acetyl-CoA. ATP + Acetate + CoA <=> AMP + Diphosphate + Acetyl-CoA (R00235, EC 6.2.1.1). Catalysed by acetyl-CoA synthetase: acsB (TUM19329_02410).
  Ethanol <=> Acetaldehyde. Ethanol + NADP+ <=> Acetaldehyde + NADPH + H+ (R00746, EC 1.1.1.2). Catalysed by alcohol dehydrogenase (NADP+): TUM19329_34370.
  Ethanol <=> Acetaldehyde. Ethanol + NAD+ <=> Acetaldehyde + NADH + H+ (R00754, EC 1.1.1.1). Catalysed by S-(hydroxymethyl)glutathione dehydrogenase / alcohol dehydrogenase: TUM19329_01430.
  D-Glucose 1-phosphate => alpha-D-Glucose. D-Glucose 1-phosphate + H2O <=> alpha-D-Glucose + Orthophosphate (R00947, EC 3.1.3.10). Catalysed by glucose-1-phosphatase: TUM19329_26140.

Modules complete in this genome
  Glycolysis, core module involving three-carbon compounds (M00002)
  Glycolysis (Embden-Meyerhof pathway), glucose => pyruvate (M00001)
  Pyruvate oxidation, pyruvate => acetyl-CoA (M00307)
